Organism: Allium sativum
Source: MapMan bin assignment (PLAZA 5.0)

Genes assigned to this bin (5):
Asa0G00981, Asa0G01636, Asa5G02579, Asa8G03163, Asa8G05539

MapMan bin: Photosynthesis > photophosphorylation > photosystem II > PS-II complex > reaction center complex > component CP47/PsbB
Identifier: 1.1.1.2.1.3
Parent bin: Photosynthesis > photophosphorylation > photosystem II > PS-II complex > reaction center complex
